# Carbon fixation in photosynthetic organisms - Pirellulimonas nuda
KEGG pathway pnd00710
Organism: Pirellulimonas nuda (Prokaryotes > Bacteria > Planctomycetota > Pirellulimonas)
Derived from the reference map by orthology, which does not show that the pathway is active here.
Class: Metabolism > Energy metabolism

[CAM (Crassulacean acid metabolism), dark (module M00168, complete in this genome)]
(1) Phosphoenolpyruvate + CO2 => Oxaloacetate. Orthophosphate + Oxaloacetate <=> H2O + Phosphoenolpyruvate + CO2 (R00345, EC 4.1.1.31). Catalysed by phosphoenolpyruvate carboxylase: ppc (Pla175_46090).
(2) Oxaloacetate => (S)-Malate. (S)-Malate + NAD+ <=> Oxaloacetate + NADH + H+ (R00342, EC 1.1.1.37). Catalysed by malate dehydrogenase: mdh (Pla175_17430).

[Reductive pentose phosphate cycle (Calvin cycle) (module M00165, partly present)]
(1) CO2 + D-Ribulose 1,5-bisphosphate => 3-Phospho-D-glycerate. Reaction R00024. No gene is listed for this step.
(2) 3-Phospho-D-glycerate => 3-Phospho-D-glyceroyl phosphate. ATP + 3-Phospho-D-glycerate <=> ADP + 3-Phospho-D-glyceroyl phosphate (R01512, EC 2.7.2.3). Catalysed by phosphoglycerate kinase: pgk_tpi (Pla175_48020).
(3) 3-Phospho-D-glyceroyl phosphate => D-Glyceraldehyde 3-phosphate. D-Glyceraldehyde 3-phosphate + Orthophosphate + NAD+ <=> 3-Phospho-D-glyceroyl phosphate + NADH + H+ (R01061, EC 1.2.1.12). Catalysed by glyceraldehyde 3-phosphate dehydrogenase (phosphorylating): gapA (Pla175_00850).
(4) D-Glyceraldehyde 3-phosphate <=> Glycerone phosphate (R01015, EC 5.3.1.1). Catalysed by triosephosphate isomerase (TIM): Pla175_40790.
(5) D-Glyceraldehyde 3-phosphate + Glycerone phosphate => D-Fructose 1,6-bisphosphate. D-Fructose 1,6-bisphosphate <=> Glycerone phosphate + D-Glyceraldehyde 3-phosphate (R01068, EC 4.1.2.13). Catalysed by fructose-bisphosphate aldolase, class II: fda (Pla175_06920).
(6) D-Fructose 1,6-bisphosphate => D-Fructose 6-phosphate. Reaction R00762. No gene is listed for this step.
(7) D-Fructose 6-phosphate + D-Glyceraldehyde 3-phosphate <=> D-Erythrose 4-phosphate + D-Xylulose 5-phosphate (R01067, EC 2.2.1.1). Catalysed by transketolase: tkt (Pla175_20920), dxs_2 (Pla175_38270), fas2 (Pla175_38280).
(8) D-Erythrose 4-phosphate + Glycerone phosphate => Sedoheptulose 1,7-bisphosphate. Sedoheptulose 1,7-bisphosphate <=> Glycerone phosphate + D-Erythrose 4-phosphate (R01829, EC 4.1.2.13). Catalysed by fructose-bisphosphate aldolase, class II: fda.
(9) From the product of step 7: D-Erythrose 4-phosphate + D-Fructose 6-phosphate => Sedoheptulose 7-phosphate + D-Glyceraldehyde 3-phosphate. Sedoheptulose 7-phosphate + D-Glyceraldehyde 3-phosphate <=> D-Erythrose 4-phosphate + D-Fructose 6-phosphate (R08575, EC 2.2.1.2). Catalysed by transaldolase: tal (Pla175_12720).
(10) From the product of step 8: Sedoheptulose 1,7-bisphosphate => Sedoheptulose 7-phosphate. Reaction R01845. No gene is listed for this step.
(11) Sedoheptulose 7-phosphate + D-Glyceraldehyde 3-phosphate <=> D-Ribose 5-phosphate + D-Xylulose 5-phosphate (R01641, EC 2.2.1.1). Catalysed by transketolase: tkt, dxs_2, fas2.
(12) D-Ribose 5-phosphate <=> D-Ribulose 5-phosphate (R01056, EC 5.3.1.6). Catalysed by ribose 5-phosphate isomerase B: ywlF (Pla175_40140).
(13) From the product of step 11: D-Xylulose 5-phosphate => D-Ribulose 5-phosphate. D-Ribulose 5-phosphate <=> D-Xylulose 5-phosphate (R01529, EC 5.1.3.1). Catalysed by ribulose-phosphate 3-epimerase: rpe (Pla175_03590).
(14) D-Ribulose 5-phosphate => D-Ribulose 1,5-bisphosphate. Reaction R01523. No gene is listed for this step.

[Further reactions]
* Pyruvate => Phosphoenolpyruvate. ATP + Pyruvate + Orthophosphate <=> AMP + Phosphoenolpyruvate + Diphosphate (R00206, EC 2.7.9.1). Catalysed by pyruvate, orthophosphate dikinase: ppdK (Pla175_44830).

[Modules complete in this genome]
* CAM (Crassulacean acid metabolism), dark (M00168)
